Organism: Stutzerimonas nosocomialis. Proteins placed by automatic annotation (unreviewed entries).

Sub-pathway: 7,8-dihydroneopterin triphosphate from GTP
Step 1 of 1: GTP cyclohydrolase I (EC 3.5.4.16). Genes: folE (DN820_04700, A0A5R9QI31)
  GTP + H2O = 7,8-dihydroneopterin 3'-triphosphate + formate + H(+) [RHEA:17473]

Pathway: 7,8-dihydroneopterin triphosphate biosynthesis (cofactor biosynthesis) in Stutzerimonas nosocomialis.
